Valine, leucine and isoleucine degradation - Halogeometricum borinquense
KEGG pathway hbo00280
Organism: Halogeometricum borinquense (Prokaryotes > Archaea > Methanobacteriota > Halogeometricum)
Genes are placed on KEGG's reference pathway by orthology. The organism may not use every step.
Class: Metabolism > Amino acid metabolism

## Propanoyl-CoA metabolism, propanoyl-CoA => succinyl-CoA (module M00741, complete in this genome)
(1) Propanoyl-CoA => (S)-Methylmalonyl-CoA. ATP + Propanoyl-CoA + HCO3- <=> ADP + Orthophosphate + (S)-Methylmalonyl-CoA (R01859, EC 6.4.1.3). Catalysed by acetyl-CoA/propionyl-CoA/long-chain acyl-CoA carboxylase, biotin carboxylase, biotin carboxyl carrier protein: Hbor_11200; acetyl-CoA/propionyl-CoA carboxylase carboxyl transferase subunit: Hbor_11050, Hbor_30030; acetyl-CoA/propionyl-CoA carboxylase, PccX subunit: Hbor_11060, Hbor_30040.
(2) (S)-Methylmalonyl-CoA <=> (R)-Methylmalonyl-CoA. (R)-Methylmalonyl-CoA <=> (S)-Methylmalonyl-CoA (R02765, EC 5.1.99.1). Catalysed by methylmalonyl-CoA/ethylmalonyl-CoA epimerase: Hbor_18610.
(3) (R)-Methylmalonyl-CoA <=> Succinyl-CoA (R00833, EC 5.4.99.2). Catalysed by methylmalonyl-CoA mutase, N-terminal domain: Hbor_18560, Hbor_23270; methylmalonyl-CoA mutase, C-terminal domain: Hbor_23870.

## Further reactions
L-Leucine <=> 4-Methyl-2-oxopentanoate. L-Leucine + 2-Oxoglutarate <=> 4-Methyl-2-oxopentanoate + L-Glutamate (R01090, EC 2.6.1.42). Catalysed by branched-chain amino acid aminotransferase: Hbor_25080, Hbor_28430.
Enzyme N6-(dihydrolipoyl)lysine => Enzyme N6-(lipoyl)lysine. Enzyme N6-(dihydrolipoyl)lysine + NAD+ <=> Enzyme N6-(lipoyl)lysine + NADH + H+ (R07618, EC 1.8.1.4). Catalysed by dihydrolipoyl dehydrogenase: Hbor_02940, Hbor_39890.
3-Methylbutanoyl-CoA => 3-Methylcrotonyl-CoA. 3-Methylbutanoyl-CoA + FAD <=> 3-Methylcrotonyl-CoA + FADH2 (R04095, EC 1.3.8.7). Catalysed by acyl-CoA dehydrogenase: Hbor_37130.
(S)-2-Methylbutanoyl-CoA => 2-Methylbut-2-enoyl-CoA. (S)-2-Methylbutanoyl-CoA + Acceptor <=> 2-Methylbut-2-enoyl-CoA + Reduced acceptor (R03172, EC 1.3.8.7). Catalysed by acyl-CoA dehydrogenase: Hbor_37130.
2-Methylacetoacetyl-CoA => Propanoyl-CoA + Acetyl-CoA. Propanoyl-CoA + Acetyl-CoA <=> CoA + 2-Methylacetoacetyl-CoA (R00927, EC 2.3.1.16). Catalysed by acetyl-CoA acyltransferase: Hbor_05140.
Acetyl-CoA <=> Acetoacetyl-CoA. 2 Acetyl-CoA <=> CoA + Acetoacetyl-CoA (R00238, EC 2.3.1.16, 2.3.1.9). Catalysed by acetyl-CoA C-acetyltransferase: Hbor_22070, Hbor_23830, Hbor_30010, Hbor_33580; acetyl-CoA acyltransferase: Hbor_05140.
Acetyl-CoA + Acetoacetyl-CoA => (S)-3-Hydroxy-3-methylglutaryl-CoA. (S)-3-Hydroxy-3-methylglutaryl-CoA + CoA <=> Acetyl-CoA + H2O + Acetoacetyl-CoA (R01978, EC 2.3.3.10). Catalysed by hydroxymethylglutaryl-CoA synthase: Hbor_08530, Hbor_33570.
2-Methylpropanoyl-CoA => 2-Methylprop-2-enoyl-CoA. 2-Methylpropanoyl-CoA + Acceptor <=> 2-Methylprop-2-enoyl-CoA + Reduced acceptor (R02661, EC 1.3.8.7). Catalysed by acyl-CoA dehydrogenase: Hbor_37130.
(S)-Methylmalonate semialdehyde => Methylmalonate. (S)-Methylmalonate semialdehyde + NAD+ + H2O <=> Methylmalonate + NADH + H+ (R03869, EC 1.2.1.3). Catalysed by aldehyde dehydrogenase (NAD+): Hbor_20540, Hbor_35500, Hbor_36330, Hbor_38310.
L-Valine <=> 3-Methyl-2-oxobutanoic acid. L-Valine + 2-Oxoglutarate <=> 3-Methyl-2-oxobutanoic acid + L-Glutamate (R01214, EC 2.6.1.42). Catalysed by branched-chain amino acid aminotransferase: Hbor_25080, Hbor_28430.
L-Isoleucine <=> (S)-3-Methyl-2-oxopentanoic acid. L-Isoleucine + 2-Oxoglutarate <=> (S)-3-Methyl-2-oxopentanoic acid + L-Glutamate (R02199, EC 2.6.1.42). Catalysed by branched-chain amino acid aminotransferase: Hbor_25080, Hbor_28430.

## Compounds on the reference map, across all species
Acetyl-CoA; Thiamin diphosphate; Succinyl-CoA; Propanoyl-CoA; L-Leucine; 3-Methyl-2-oxobutanoic acid; Acetoacetate; L-Valine; 4-Methyl-2-oxopentanoate; Acetoacetyl-CoA; 2-Methyl-3-oxopropanoate; (S)-3-Hydroxy-3-methylglutaryl-CoA; L-Isoleucine; 2-Methylpropanoyl-CoA; (S)-3-Methyl-2-oxopentanoic acid; (S)-Methylmalonyl-CoA; (R)-3-Amino-2-methylpropanoate; (R)-Methylmalonyl-CoA; Methylmalonate; 3-Methylbutanoyl-CoA; 3-Methylcrotonyl-CoA; 3-Methylglutaconyl-CoA; L-3-Aminoisobutanoate; 2-Methylacetoacetyl-CoA; 2-Methylbut-2-enoyl-CoA; 2-Methylprop-2-enoyl-CoA; (2S,3S)-3-Hydroxy-2-methylbutanoyl-CoA; Branched chain fatty acid; 3-Hydroxyisovaleryl-CoA; (S)-3-Hydroxyisobutyryl-CoA; (S)-3-Hydroxyisobutyrate; (S)-Methylmalonate semialdehyde; Enzyme N6-(lipoyl)lysine; Enzyme N6-(dihydrolipoyl)lysine; 3-Methyl-1-hydroxybutyl-ThPP; [Dihydrolipoyllysine-residue (2-methylpropanoyl)transferase] S-(3-methylbutanoyl)dihydrolipoyllysine; 2-Methyl-1-hydroxypropyl-ThPP; [Dihydrolipoyllysine-residue (2-methylpropanoyl)transferase] S-(2-methylpropanoyl)dihydrolipoyllysine; 2-Methyl-1-hydroxybutyl-ThPP; [Dihydrolipoyllysine-residue (2-methylpropanoyl)transferase] S-(2-methylbutanoyl)dihydrolipoyllysine; (S)-2-Methylbutanoyl-CoA; 3-Hydroxyisovalerate

## Modules complete in this genome
Propanoyl-CoA metabolism, propanoyl-CoA => succinyl-CoA (M00741)

## Related pathways
Citrate cycle (TCA cycle); Pyrimidine metabolism; Valine, leucine and isoleucine biosynthesis; Propanoate metabolism; Terpenoid backbone biosynthesis
